A KEGG organism pathway
Organism: Leptospira cinconiae (Prokaryotes > Bacteria > Spirochaetota > Leptospira)
Genes are placed on KEGG's reference pathway by orthology. The organism may not use every step.
Only part of this genome's gene assignments is listed here.

## Genes
  rplA (AB3N61_13985): large subunit ribosomal protein L1 [K02863]
  rplJ (AB3N61_13980): large subunit ribosomal protein L10 [K02864]
  rplK (AB3N61_13990): large subunit ribosomal protein L11 [K02867]
  rplN (AB3N61_13750): large subunit ribosomal protein L14 [K02874]
  rplO (AB3N61_13705): large subunit ribosomal protein L15 [K02876]
  rplP (AB3N61_13765): large subunit ribosomal protein L16 [K02878]
  rplQ (AB3N61_13660): large subunit ribosomal protein L17 [K02879]
  rplR (AB3N61_13720): large subunit ribosomal protein L18 [K02881]
  rplT (AB3N61_04890): large subunit ribosomal protein L20 [K02887]
  rplU (AB3N61_04360): large subunit ribosomal protein L21 [K02888]
  rplV (AB3N61_13775): large subunit ribosomal protein L22 [K02890]
  rplX (AB3N61_13745): large subunit ribosomal protein L24 [K02895]
  rpmA (AB3N61_04350): large subunit ribosomal protein L27 [K02899]
  rpmB (AB3N61_08285): large subunit ribosomal protein L28 [K02902]
  rpmC (AB3N61_13760): large subunit ribosomal protein L29 [K02904]
  rplC (AB3N61_13800): large subunit ribosomal protein L3 [K02906]
  rpmD (AB3N61_13710): large subunit ribosomal protein L30 [K02907]
  rpmE (AB3N61_11710): large subunit ribosomal protein L31 [K02909]
  rpmF (AB3N61_04975): large subunit ribosomal protein L32 [K02911]
  rpmG (AB3N61_17715): large subunit ribosomal protein L33 [K02913]
  rpmH (AB3N61_00905): large subunit ribosomal protein L34 [K02914]
  rpmI (AB3N61_04885): large subunit ribosomal protein L35 [K02916]
  rpmJ (AB3N61_13685): large subunit ribosomal protein L36 [K02919]
  rplE (AB3N61_13740): large subunit ribosomal protein L5 [K02931]
  rplL (AB3N61_13975): large subunit ribosomal protein L7/L12 [K02935]
  rplI (AB3N61_10765): large subunit ribosomal protein L9 [K02939]
  rpsK (AB3N61_13675): small subunit ribosomal protein S11 [K02948]
  rpsL (AB3N61_13960): small subunit ribosomal protein S12 [K02950]
  rpsM (AB3N61_13680): small subunit ribosomal protein S13 [K02952]
  rpsO (AB3N61_11205): small subunit ribosomal protein S15 [K02956]
  rpsP (AB3N61_08860): small subunit ribosomal protein S16 [K02959]
  rpsQ (AB3N61_13755): small subunit ribosomal protein S17 [K02961]
  rpsR (AB3N61_10770): small subunit ribosomal protein S18 [K02963]
  rpsS (AB3N61_13780): small subunit ribosomal protein S19 [K02965]
  rpsB (AB3N61_11390): small subunit ribosomal protein S2 [K02967]
  rpsU (AB3N61_08565): small subunit ribosomal protein S21 [K02970]
  rpsC (AB3N61_13770): small subunit ribosomal protein S3 [K02982]
  rpsD (AB3N61_13670): small subunit ribosomal protein S4 [K02986]
  rpsE (AB3N61_13715): small subunit ribosomal protein S5 [K02988]
  rpsF (AB3N61_10780): small subunit ribosomal protein S6 [K02990]
  rpsG (AB3N61_13955): small subunit ribosomal protein S7 [K02992]
  rpsH (AB3N61_13730): small subunit ribosomal protein S8 [K02994]
  rpsI (AB3N61_12785): small subunit ribosomal protein S9 [K02996]

Name of this pathway: Ribosome - Leptospira cinconiae
KEGG pathway lcin03010
Class: Genetic Information Processing > Translation
